# Ubiquinone and other terpenoid-quinone biosynthesis - Bordetella bronchialis
KEGG pathway bbro00130
Organism: Bordetella bronchialis (Prokaryotes > Bacteria > Betaproteobacteria > Bordetella)
The steps and any description are KEGG's general ones. This genome's genes are matched to them by orthology.
Class: Metabolism > Metabolism of cofactors and vitamins

Ubiquinone biosynthesis, prokaryotes, chorismate (+ polyprenyl-PP) => ubiquinol (module M00117, complete in this genome):
(1) Chorismate <=> 4-Hydroxybenzoate. 4-Hydroxybenzoate + Pyruvate <=> Chorismate (R01302, EC 4.1.3.40). Catalysed by chorismate lyase: BAU06_15010.
(2) 4-Hydroxybenzoate + all-trans-Polyprenyl diphosphate => 4-Hydroxy-3-polyprenylbenzoate. all-trans-Polyprenyl diphosphate + 4-Hydroxybenzoate <=> 4-Hydroxy-3-polyprenylbenzoate + Diphosphate (R05000, EC 2.5.1.39). Catalysed by 4-hydroxybenzoate polyprenyltransferase: BAU06_25085.
(3) 4-Hydroxy-3-polyprenylbenzoate => 2-Polyprenylphenol. 2-Polyprenylphenol + CO2 <=> 4-Hydroxy-3-polyprenylbenzoate (R04985, EC 4.1.1.98). Catalysed by 4-hydroxy-3-polyprenylbenzoate decarboxylase: BAU06_04875; flavin prenyltransferase: BAU06_23715.
(4) 2-Polyprenylphenol => 2-Polyprenyl-6-hydroxyphenol. 2-Polyprenylphenol + NADPH + H+ + Oxygen <=> 2-Polyprenyl-6-hydroxyphenol + NADP+ + H2O (R08768, EC 1.14.13.240). Catalysed by 2-polyprenylphenol 6-hydroxylase: BAU06_23875.
(5) 2-Polyprenyl-6-hydroxyphenol => 2-Polyprenyl-6-methoxyphenol. 2-Polyprenyl-6-hydroxyphenol + S-Adenosyl-L-methionine <=> 2-Polyprenyl-6-methoxyphenol + S-Adenosyl-L-homocysteine (R08769, EC 2.1.1.222). Catalysed by 2-polyprenyl-6-hydroxyphenyl methylase / 3-demethylubiquinone-9 3-methyltransferase: BAU06_17955.
(6) 2-Polyprenyl-6-methoxyphenol => 2-Methoxy-6-all-trans-polyprenyl-1,4-benzoquinol. Reaction R12658. No gene is listed for this step.
(7) 2-Methoxy-6-all-trans-polyprenyl-1,4-benzoquinol => 5-Methoxy-2-methyl-3-(all-trans-polyprenyl)benzene-1,4-diol. S-Adenosyl-L-methionine + 2-Methoxy-6-all-trans-polyprenyl-1,4-benzoquinol <=> S-Adenosyl-L-homocysteine + 5-Methoxy-2-methyl-3-(all-trans-polyprenyl)benzene-1,4-diol (R09737, EC 2.1.1.201). Catalysed by demethylmenaquinone methyltransferase / 2-methoxy-6-polyprenyl-1,4-benzoquinol methylase: BAU06_23435.
(8) 5-Methoxy-2-methyl-3-(all-trans-polyprenyl)benzene-1,4-diol => 3-Demethylubiquinol. 5-Methoxy-2-methyl-3-(all-trans-polyprenyl)benzene-1,4-diol + Reduced acceptor + Oxygen <=> 3-Demethylubiquinol + Acceptor + H2O (R12067, EC 1.14.99.60). Catalysed by 3-demethoxyubiquinol 3-hydroxylase: BAU06_02565.
(9) 3-Demethylubiquinol => Ubiquinol. S-Adenosyl-L-methionine + 3-Demethylubiquinol <=> S-Adenosyl-L-homocysteine + Ubiquinol (R12657, EC 2.1.1.64). Catalysed by 2-polyprenyl-6-hydroxyphenyl methylase / 3-demethylubiquinone-9 3-methyltransferase: BAU06_17955.

Further reactions:
  Demethylmenaquinol => Menaquinol. Demethylmenaquinol + S-Adenosyl-L-methionine <=> Menaquinol + S-Adenosyl-L-homocysteine (R09736, EC 2.1.1.163). Catalysed by demethylmenaquinone methyltransferase / 2-methoxy-6-polyprenyl-1,4-benzoquinol methylase: BAU06_23435.
  Phylloquinone => Phylloquinol. Phylloquinone + NADH + H+ <=> Phylloquinol + NAD+ (R03816, EC 1.6.5.2). Catalysed by NAD(P)H dehydrogenase (quinone): BAU06_03045, BAU06_12405; NAD(P)H dehydrogenase (quinone): BAU06_25855.
  Links 2-Polyprenyl-3-methyl-6-methoxy-1,4-benzoquinone and 2-Polyprenyl-3-methyl-5-hydroxy-6-methoxy-1,4-benzoquinone. 2-Polyprenyl-3-methyl-6-methoxy-1,4-benzoquinone + Reduced acceptor + Oxygen <=> 2-Polyprenyl-3-methyl-5-hydroxy-6-methoxy-1,4-benzoquinone + Acceptor + H2O (R08775, EC 1.14.13.-). Catalysed by 3-demethoxyubiquinol 3-hydroxylase: BAU06_02565.
  Menaquinone => Menaquinol. Menaquinone + H+ + NADH <=> Menaquinol + NAD+ (R02964, EC 1.6.5.2). Catalysed by NAD(P)H dehydrogenase (quinone): BAU06_03045, BAU06_12405; NAD(P)H dehydrogenase (quinone): BAU06_25855.
  3-(4-Hydroxyphenyl)pyruvate => Homogentisate. 3-(4-Hydroxyphenyl)pyruvate + Oxygen <=> Homogentisate + CO2 (R02521, EC 1.13.11.27). Catalysed by 4-hydroxyphenylpyruvate dioxygenase: BAU06_20510.
  2-Polyprenyl-6-methoxy-1,4-benzoquinone + S-Adenosyl-L-methionine <=> 2-Polyprenyl-3-methyl-6-methoxy-1,4-benzoquinone + S-Adenosyl-L-homocysteine (R08774). Catalysed by demethylmenaquinone methyltransferase / 2-methoxy-6-polyprenyl-1,4-benzoquinol methylase: BAU06_23435.

Modules complete in this genome:
  Ubiquinone biosynthesis, prokaryotes, chorismate (+ polyprenyl-PP) => ubiquinol (M00117)
